# LPERR03G10190 targets (part 1 of 2)

Organism: Leersia perrieri
Source: PlantRegMap
Method: promoter motif matches that lie in conserved elements or pass the FunTFBS conservation filter

Targets with a functional binding site (FunTFBS) (389):
LPERR08G18020, LPERR09G03190, LPERR03G15870, LPERR07G02160, LPERR06G06310, LPERR08G13050, LPERR07G16120, LPERR05G03740, LPERR01G09710, LPERR04G23670, LPERR03G09470, LPERR05G10110, LPERR07G24100, LPERR05G00030, LPERR08G20640, LPERR12G03760, LPERR09G09040, LPERR02G01200, LPERR02G15760, LPERR01G08680, LPERR02G28800, LPERR03G28000, LPERR08G01990, EPlLPEG00000001012, LPERR01G06020,
LPERR03G04320, LPERR02G27970, LPERR03G22530, LPERR09G11900, LPERR03G24050, LPERR04G20460, LPERR01G34320, LPERR02G29660, LPERR08G18300, LPERR08G01040, LPERR10G06820, LPERR07G03110, LPERR08G09880, LPERR01G03350, LPERR05G06120, LPERR04G22890, LPERR03G30820, LPERR07G01620, LPERR01G36330, LPERR01G18430, LPERR10G01880, EPlLPEG00000001440, LPERR06G21220, LPERR03G15860, LPERR04G24060,
LPERR04G17710, LPERR11G03870, LPERR11G11670, LPERR07G06160, LPERR01G35530, LPERR02G01750, LPERR01G05640, LPERR01G36530, LPERR02G08800, LPERR09G12370, LPERR12G11850, LPERR06G10500, LPERR07G14400, LPERR03G02780, LPERR12G03050, LPERR02G17010, LPERR05G06580, LPERR06G19310, LPERR05G00890, LPERR06G07510, LPERR08G01920, LPERR03G14060, LPERR06G11550, LPERR09G10130, LPERR09G10720,
LPERR07G04950, LPERR08G16610, LPERR02G01530, LPERR07G22440, LPERR05G18850, LPERR09G07820, LPERR06G11600, LPERR11G08140, LPERR12G14080, LPERR01G07050, LPERR12G09900, LPERR04G20110, LPERR04G13590, LPERR08G04450, LPERR06G18230, LPERR12G05970, LPERR06G16710, LPERR03G33070, LPERR07G00840, LPERR07G16620, LPERR09G13850, LPERR08G11780, LPERR03G26430, LPERR07G17720, LPERR12G13930,
LPERR08G18960, LPERR06G10510, LPERR01G27620, LPERR12G11930, LPERR10G14450, LPERR03G00290, LPERR10G07020, LPERR10G13270, LPERR11G17190, LPERR01G33230, LPERR07G02820, LPERR08G12750, LPERR06G06600, LPERR07G16530, LPERR07G10560, LPERR05G07750, LPERR05G23090, LPERR02G04220, LPERR03G20900, LPERR01G26490, LPERR03G34980, LPERR01G33070, LPERR05G17120, LPERR05G11510, LPERR02G31510,
LPERR03G05610, LPERR05G08520, LPERR05G19850, LPERR05G04500, LPERR04G19570, LPERR07G12760, LPERR05G20770, LPERR01G31860, LPERR04G20870, LPERR01G09590, LPERR09G05480, LPERR07G04570, LPERR08G08900, LPERR09G00090, LPERR07G03230, LPERR09G09480, LPERR11G07970, LPERR05G08150, LPERR06G04250, LPERR07G15910, LPERR08G20300, LPERR06G12760, LPERR08G16310, LPERR02G06060, LPERR12G15070,
LPERR03G32860, LPERR03G26400, LPERR03G23360, LPERR07G17110, LPERR12G13920, LPERR08G02850, LPERR03G33670, LPERR06G02420, LPERR01G32250, LPERR01G03380, LPERR06G04680, EPlLPEG00000001922, LPERR04G13410, LPERR02G05940, LPERR07G21850, LPERR03G28300, LPERR01G07660, LPERR06G08440, LPERR01G19500, LPERR08G00990, EPlLPEG00000001751, LPERR01G33300, LPERR11G19010, LPERR02G11580, LPERR05G20100,
LPERR02G08190, LPERR02G20710, LPERR01G19760, LPERR08G18110, LPERR06G01550, LPERR07G04120, LPERR05G20500, LPERR01G26640, LPERR04G25440, LPERR11G14210, LPERR03G27990, LPERR10G07010, LPERR09G02080, LPERR07G21270, LPERR02G22380, LPERR06G16880, LPERR03G15150, LPERR06G08120, LPERR01G24350, LPERR07G16520, LPERR03G25450, LPERR01G00750, LPERR12G14960, LPERR03G01130, LPERR01G31830,
LPERR01G10770, LPERR03G00730, LPERR01G38430, LPERR02G10940, LPERR06G22860, LPERR07G17040, LPERR01G19990, LPERR04G01990, LPERR04G20530, LPERR03G20370, MED4, LPERR04G12090, LPERR12G14570, LPERR06G21570, LPERR03G05840, LPERR03G26070, LPERR03G16280, LPERR02G25540, LPERR04G06590, LPERR07G03120, LPERR06G02670, LPERR04G11940, LPERR01G12040, LPERR01G14820, LPERR02G21970,
LPERR12G16370, LPERR01G03360, LPERR03G16920, LPERR07G22970, LPERR04G24620, LPERR02G15380, LPERR04G06600, LPERR06G17170, LPERR03G33440, LPERR10G06830, LPERR07G06880, LPERR06G17640, LPERR01G06390, LPERR09G02620, LPERR07G17920, LPERR06G22830, LPERR07G19710, LPERR05G06110, LPERR10G02700, LPERR03G10160, LPERR01G37430, LPERR06G05920, LPERR03G32300, LPERR12G13470, LPERR01G08800,
LPERR08G11550, LPERR02G10690, LPERR04G25530, LPERR08G12300, LPERR08G10650, LPERR05G05690, LPERR12G02880, LPERR04G00120, LPERR06G11980, LPERR01G20600, LPERR02G29380, LPERR09G08130, LPERR08G05660, LPERR02G07750, LPERR11G06000, LPERR03G13250, LPERR05G14500, LPERR10G11240, LPERR06G11420, LPERR02G25550, LPERR02G14890, LPERR01G37160, LPERR01G27190, LPERR01G02350, LPERR03G23290,
LPERR05G08860, LPERR09G11340, LPERR03G21600, LPERR05G16990, LPERR11G02400, LPERR09G08250, LPERR09G14000, LPERR06G09140, LPERR04G17180, LPERR05G20090, LPERR12G10540, LPERR12G05820, LPERR03G09850, LPERR03G20180, LPERR07G02180, LPERR07G16840, LPERR05G16580, LPERR12G11080, LPERR02G06870, LPERR01G37830, LPERR01G14710, LPERR03G00530, LPERR05G00360, LPERR01G26210, LPERR09G02280,
LPERR04G12860, LPERR03G00540, LPERR09G10730, LPERR02G28850, LPERR03G28280, LPERR03G04290, LPERR08G17660, LPERR07G24110, LPERR11G04240, LPERR05G04510, LPERR09G13210, LPERR06G19730, LPERR11G18060, LPERR09G13000, LPERR05G03790, LPERR09G12540, LPERR04G11950, LPERR01G36490, LPERR09G06210, LPERR07G11740, LPERR12G15830, LPERR07G13200, LPERR08G15580, LPERR09G11390, LPERR06G02480,
LPERR01G28760, LPERR11G20330, LPERR01G08600, LPERR04G08520, LPERR04G10730, LPERR03G27510, LPERR04G23680, LPERR02G22390, LPERR10G15260, LPERR12G05690, LPERR09G06790, LPERR05G18270, LPERR05G23250, LPERR01G33700, LPERR03G33090, LPERR06G21130, LPERR08G09690, LPERR09G11150, LPERR01G17090, LPERR09G10640, LPERR06G22990, LPERR05G08490, LPERR09G07660, LPERR04G20850, LPERR06G09080,
LPERR03G28040, LPERR06G18420, LPERR09G16060, LPERR03G15080, LPERR06G08220, LPERR03G31950, LPERR01G04360, LPERR02G00340, LPERR08G13700, LPERR03G28130, LPERR09G08070, LPERR08G12670, LPERR03G09330, LPERR10G00260, LPERR01G12130, LPERR11G12840, LPERR07G22550, LPERR12G15330, LPERR02G25170, LPERR01G03390, LPERR06G15380, LPERR05G18940, LPERR08G12840, LPERR04G02840, LPERR01G35980,
LPERR10G03250, LPERR01G04730, LPERR02G10490, LPERR02G02330, LPERR05G22530, LPERR02G11430, LPERR03G31980, LPERR05G09120, LPERR05G03180, LPERR03G31740, EPlLPEG00000001509, LPERR02G16500, LPERR03G30060, LPERR08G20390

Targets with a motif in a conserved element (1773):
LPERR02G23290, LPERR01G07110, LPERR07G00220, LPERR12G02930, LPERR12G00150, LPERR05G22210, LPERR07G07380, LPERR01G27380, LPERR05G11220, LPERR01G24080, LPERR02G08530, LPERR01G34880, LPERR03G13640, LPERR03G03860, LPERR06G00650, LPERR04G17680, LPERR01G22160, LPERR07G13790, LPERR12G09810, LPERR04G18920, LPERR03G28110, LPERR05G03170, LPERR08G17050, LPERR06G17850, LPERR06G22670,
LPERR06G21460, LPERR02G07360, LPERR05G21180, LPERR03G00890, LPERR05G11850, LPERR02G23470, LPERR06G11970, LPERR07G20040, LPERR01G28490, LPERR03G17920, LPERR06G22810, LPERR02G10430, LPERR06G00780, LPERR07G04590, LPERR08G19240, LPERR11G17380, LPERR03G13810, LPERR06G06870, LPERR06G05540, LPERR04G03580, LPERR02G30570, LPERR12G11170, LPERR04G22410, LPERR01G37410, LPERR09G12490,
LPERR02G29290, LPERR09G11600, LPERR03G09340, LPERR02G10120, LPERR06G16720, LPERR04G02070, LPERR12G10580, LPERR03G13930, LPERR08G03940, LPERR04G21500, LPERR06G06390, LPERR06G08710, LPERR02G29470, LPERR07G06420, LPERR05G11330, LPERR05G20860, LPERR09G09340, LPERR01G18770, LPERR03G30870, LPERR11G12340, LPERR09G07400, LPERR02G29410, LPERR09G12050, LPERR12G02900, LPERR08G13750,
LPERR03G02330, LPERR01G00170, LPERR01G01970, LPERR06G06550, LPERR02G24330, LPERR12G08360, LPERR09G12390, LPERR11G07790, LPERR02G01940, LPERR01G30240, LPERR08G01260, LPERR07G08840, LPERR04G14100, LPERR01G28630, LPERR09G07900, LPERR02G27490, LPERR11G10050, LPERR03G23870, LPERR04G17780, LPERR01G24300, LPERR07G00140, LPERR06G19790, LPERR01G09830, LPERR12G14790, LPERR01G05630,
LPERR06G08350, LPERR06G09320, LPERR01G33500, LPERR06G05270, LPERR04G07270, LPERR06G03300, LPERR10G09100, LPERR02G17960, LPERR03G06130, LPERR02G19700, LPERR02G13730, LPERR03G03390, LPERR03G16320, LPERR10G15470, LPERR07G20090, LPERR01G22480, LPERR09G00280, LPERR04G13170, LPERR03G32990, LPERR11G18560, LPERR02G16440, LPERR02G27000, LPERR09G13220, LPERR01G08000, LPERR07G18040,
LPERR05G03610, LPERR04G24900, LPERR02G21350, LPERR05G21150, LPERR01G02390, LPERR01G19080, LPERR05G16310, LPERR04G08820, LPERR02G09800, LPERR01G28550, LPERR03G31100, LPERR07G02310, LPERR02G25380, LPERR11G10560, LPERR08G07780, LPERR09G05560, LPERR12G12010, LPERR12G13170, LPERR08G01520, LPERR06G18240, LPERR01G04100, LPERR02G10370, LPERR01G13910, LPERR06G14160, LPERR01G15500,
LPERR08G17540, LPERR09G00020, LPERR10G14090, LPERR10G06790, LPERR08G15030, LPERR10G14440, LPERR09G15490, LPERR08G20780, LPERR08G08060, LPERR12G13220, LPERR09G11580, LPERR06G04740, LPERR07G09930, LPERR09G11590, LIP1, LPERR02G29850, LPERR01G15460, LPERR04G20680, LPERR09G13870, LPERR05G02780, LPERR05G01390, LPERR05G17980, LPERR01G36760, LPERR05G10200, LPERR01G35180,
LPERR09G11000, LPERR01G10540, LPERR09G12380, LPERR05G09060, LPERR10G15360, LPERR02G29780, LPERR10G13280, LPERR05G05400, LPERR07G23270, EPlLPEG00000001817, LPERR04G24880, LPERR12G04130, LPERR03G00880, LPERR05G23880, LPERR03G35070, LPERR02G10410, LPERR11G12200, LPERR05G20850, LPERR03G12870, LPERR08G04720, LPERR04G23790, LPERR06G17060, LPERR02G22450, LPERR12G01150, LPERR01G21770,
LPERR01G03720, LPERR02G11210, LPERR04G13640, LPERR01G04930, LPERR05G00970, LPERR03G11080, LPERR01G01480, LPERR07G13760, LPERR07G03520, LPERR04G14150, LPERR03G22830, LPERR08G03670, LPERR01G07680, LPERR03G28760, LPERR06G21840, LPERR01G37570, LPERR01G23040, LPERR04G07650, LPERR06G08250, LPERR08G10680, LPERR03G12010, LPERR04G20470, LPERR08G18260, LPERR01G16420, LPERR08G20420,
LPERR08G20710, LPERR02G22050, LPERR09G03810, LPERR01G14790, LPERR02G20640, LPERR02G17100, LPERR01G38200, LPERR02G31840, LPERR03G30400, LPERR10G14490, LPERR09G03090, LPERR04G00440, LPERR05G12800, LPERR04G08940, LPERR01G37940, LPERR01G05870, LPERR09G13610, LPERR08G03500, LPERR02G07830, LPERR03G25920, LPERR03G35080, LPERR01G32230, LPERR09G05430, LPERR02G09670, LPERR04G20340,
LPERR04G06950, LPERR05G22660, LPERR02G20250, LPERR03G27420, LPERR09G01880, LPERR01G28730, LPERR08G20340, LPERR01G05190, LPERR02G25340, LPERR09G00690, LPERR01G34040, LPERR02G29930, LPERR08G03220, LPERR08G05800, LPERR05G17900, LPERR11G03840, LPERR01G26660, LPERR02G20470, LPERR04G07160, LPERR03G10450, LPERR04G13950, LPERR07G14300, LPERR01G32300, LPERR07G12630, LPERR01G30440,
LPERR06G12600, LPERR01G00080, LPERR03G12690, LPERR01G31960, LPERR02G24270, LPERR01G23430, LPERR08G05040, LPERR02G11670, LPERR04G25450, LPERR02G12010, LPERR07G22680, LPERR06G17340, LPERR02G25130, LPERR06G05170, LPERR08G13990, LPERR02G05460, LPERR01G33450, LPERR09G13380, LPERR11G03110, LPERR10G12150, LPERR02G27010, LPERR03G00980, LPERR03G32970, LPERR06G17180, LPERR10G03770,
LPERR02G06690, LPERR12G04920, LPERR05G12590, LPERR02G12120, LPERR03G03890, LPERR07G04550, LPERR06G07810, LPERR05G15410, LPERR04G23840, LPERR02G26480, LPERR03G27810, LPERR05G21910, LPERR09G12980, LPERR11G18430, LPERR11G04100, LPERR04G22230, LPERR02G31410, LPERR04G05520, LPERR04G20250, LPERR02G16240, LPERR04G06970, LPERR07G21950, LPERR02G01540, LPERR03G25860, LPERR01G08310,
LPERR06G11080, LPERR02G25490, LPERR04G08910, LPERR09G00130, LPERR12G01460, LPERR03G17080, LPERR10G13980, LPERR10G14300, LPERR05G02710, LPERR02G06110, LPERR02G22420, LPERR08G15500, LPERR05G01400, LPERR07G15950, LPERR01G23190, LPERR03G15090, LPERR01G16750, LPERR12G00660, LPERR02G18090, LPERR12G00290, MENG, LPERR11G01960, LPERR06G09500, LPERR02G29610, LPERR06G18500,
LPERR03G21510, LPERR06G18680, LPERR12G15560, LPERR02G27030, LPERR05G14070, LPERR01G10440, LPERR06G22890, LPERR12G15850, LPERR06G13550, LPERR05G16370, LPERR08G08970, LPERR01G08030, LPERR05G01410, LPERR06G00900, LPERR03G16220, LPERR09G13420, LPERR05G12150, LPERR01G26840, LPERR02G24770, LPERR02G24540, LPERR01G22860, LPERR07G19380, LPERR02G31060, LPERR04G16230, LPERR07G20570,
LPERR06G22560, LPERR03G30950, LPERR05G12340, LPERR01G07380, LPERR09G13980, LPERR05G22150, LPERR12G08760, LPERR02G22730, LPERR01G26710, LPERR12G04980, LPERR02G27690, LPERR09G00860, LPERR02G31430, LPERR07G22100, LPERR05G14540, LPERR08G15610, LPERR01G04590, LPERR03G33800, LPERR06G12750, LPERR03G14910, LPERR02G01580, LPERR01G29830, LPERR03G01900, LPERR07G20310, LPERR01G17710,
LPERR06G13040, LPERR03G05170, LPERR10G06520, LPERR03G05700, LPERR01G02940, LPERR06G19590, LPERR04G15450, LPERR09G11310, LPERR03G17360, LPERR09G09110, LPERR04G17770, LPERR05G04630, LPERR10G11090, LPERR07G03410, LPERR02G30880, LPERR03G32410, LPERR03G27730, LPERR08G16280, LPERR01G11480, LPERR06G04110, LPERR03G01220, LPERR03G23110, LPERR10G12040, LPERR01G26100, LPERR02G19200,
LPERR08G06840, LPERR08G18910, LPERR06G06990, LPERR03G06810, LPERR09G12830, LPERR01G32760, LPERR05G22400, LPERR01G22980, LPERR01G23050, LPERR01G19910, LPERR02G17790, LPERR12G02010, LPERR09G10700, LPERR01G11830, LPERR06G04440, LPERR03G19080, LPERR01G23080, LPERR08G05720, LPERR09G07610, LPERR09G08260, LPERR05G18460, LPERR06G23470, LPERR06G02170, LPERR06G01000, LPERR08G14750,
LPERR03G25300, LPERR09G09760, LPERR02G15600, LPERR03G25330, LPERR07G16250, LPERR05G21480, LPERR05G00340, LPERR02G14480, LPERR06G06400, EPlLPEG00000000446, LPERR02G00900, LPERR04G25190, LPERR01G36280, LPERR11G08750, LPERR03G32950, LPERR09G08570, LPERR01G37620, LPERR06G23370, LPERR02G00560, LPERR03G16690, LPERR01G31000, LPERR05G16880, LPERR08G04430, LPERR07G05530, LPERR12G10190,
LPERR10G01410, LSM4, LPERR02G06050, LPERR06G04430, LPERR06G15040, LPERR01G33940, LPERR10G04570, LPERR02G16630, LPERR03G00470, LPERR03G22240, LPERR08G05310, LPERR04G07370, LPERR02G05760, LPERR01G10800, LPERR08G03090, LPERR02G28280, LPERR01G17030, LPERR07G18890, LPERR09G03480, LPERR08G12050, LPERR04G14140, LPERR04G19500, LPERR03G26200, LPERR05G01550, LPERR02G14100,
LPERR07G05070, LPERR01G06550, LPERR01G02010, LPERR02G30230, LPERR04G11670, LPERR04G17300, LPERR10G00730, LPERR02G15690, LPERR01G08480, LPERR04G16000, LPERR01G33470, LPERR02G31120, LPERR04G07180, LPERR01G37180, LPERR11G02770, LPERR02G02000, LPERR03G01620, LPERR03G33520, LPERR07G19370, LPERR08G13680, LPERR06G18450, LPERR01G38150, LPERR01G08090, LPERR04G12240, LPERR02G03200,
LPERR07G19620, LPERR09G00070, MCM7, LPERR06G03770, LPERR09G05060, LPERR03G26220, LPERR06G00580, LPERR12G00240, LPERR02G15050, LPERR01G35310, LPERR05G21240, LPERR04G11630, LPERR03G12960, LPERR05G14690, LPERR03G13120, LPERR03G32610, LPERR09G09260, LPERR02G19390, LPERR08G19250, LPERR04G11660, LPERR09G05120, LPERR01G26730, LPERR10G12510, LPERR11G12770, LPERR01G15940,
LPERR10G13210, LPERR09G14880, LPERR02G02170, LPERR01G27680, LPERR01G02870, EPlLPEG00000001256, LPERR03G14820, LPERR01G07340, LPERR03G23780, LPERR11G02270, LPERR12G03510, LPERR11G06150, LPERR01G21500, LPERR05G09710, LPERR05G17710, LPERR12G03790, LPERR02G18930, LPERR03G33310, LPERR08G03590, LPERR01G29310, LPERR10G15290, LPERR09G05150, LPERR02G27210, LPERR05G00650, LPERR12G03390,
LPERR09G12180, LPERR01G23010, LPERR03G35040, LPERR06G01370, LPERR01G25640, LPERR12G14650, LPERR08G03010, LPERR01G27550, LPERR08G12760, LPERR02G02640, LPERR06G07450, LPERR08G02060, LPERR03G14690, LPERR06G00700, MOCS3, LPERR01G29700, LPERR06G00020, LPERR02G18840, LPERR09G09770, LPERR04G13110, LPERR06G20230, LPERR07G13110, LPERR04G25140, LPERR01G05450, LPERR04G14910,
LPERR02G23560, LPERR06G23440, LPERR03G29050, LPERR02G27320, LPERR05G13360, LPERR08G01680, LPERR03G22500, LPERR06G04790, LPERR02G27710, LPERR12G10590, LPERR12G11870, LPERR01G16560, LPERR03G13380, LPERR02G22780, LPERR02G24400, LPERR06G13490, LPERR11G10860, LPERR08G13550, LPERR11G08440, LPERR10G15480, LPERR06G23290, LPERR07G10920, LPERR02G28690, LPERR02G11180, LPERR08G09760,
LPERR05G20480, LPERR02G13440, LPERR03G28090, LPERR06G14170, LPERR06G18640, LPERR11G05620, LPERR04G17320, LPERR12G07670, LPERR01G06030, LPERR06G03680, LPERR08G04590, LPERR07G08490, LPERR02G04260, LPERR01G33030, LPERR09G15220, LPERR02G23860, LPERR04G23160, LPERR02G25120, LPERR08G01000, LPERR03G08880, LPERR01G36810, LPERR08G13390, LPERR08G05700, LPERR03G03400, LPERR01G04980,
LPERR08G01300, LPERR03G25960, LPERR01G13600, LPERR10G13800, LPERR07G04790, LPERR09G03040, LPERR10G04420, LPERR04G05180, LPERR11G01930, LPERR05G14810, LPERR02G15960, LPERR03G26100, LPERR05G12770, LPERR04G08630, LPERR04G12700, LPERR07G11270, LPERR03G04540, LPERR02G01510, LPERR06G18330, LPERR01G39350, LPERR02G21070, LPERR09G01820, LPERR06G19400, LPERR10G03820, LPERR01G37020,
LPERR08G19160, LPERR03G05580, LPERR10G07860, LPERR12G03880, LPERR03G09550, LPERR01G34050, LPERR04G03610, LPERR09G16470, LPERR09G05000, LPERR04G19560, LPERR08G05980, LPERR03G08810, LPERR07G21990, LPERR03G11820, LPERR01G17920, LPERR08G11150, LPERR07G00090, LPERR08G14270, LPERR01G11970, LPERR12G04780, LPERR09G06450, LPERR03G33000, LPERR06G01710, LPERR03G03870, LPERR05G08680
